Chorismate biosynthesis in Hortaea werneckii EXF-2000

Class: Metabolic intermediate biosynthesis. Proteins placed by automatic annotation (unreviewed entries).

Sub-pathway: chorismate from D-erythrose 4-phosphate and phosphoenolpyruvate
Step 1 of 7: 3-deoxy-7-phosphoheptulonate synthase (EC 2.5.1.54). Genes: BTJ68_08674 (A0A1Z5T7D7), BTJ68_03733 (A0A1Z5TLI8)
  D-erythrose 4-phosphate + phosphoenolpyruvate + H2O = 7-phospho-2-dehydro-3-deoxy-D-arabino-heptonate + phosphate [RHEA:14717]
Step 6 of 7: 3-phosphoshikimate 1-carboxyvinyltransferase (EC 2.5.1.19); shikimate kinase (EC 2.7.1.71). Genes: BTJ68_09192 (A0A1Z5T7C2)
  3-phosphoshikimate + phosphoenolpyruvate = 5-O-(1-carboxyvinyl)-3-phosphoshikimate + phosphate [RHEA:21256]
  shikimate + ATP = 3-phosphoshikimate + ADP + H(+) [RHEA:13121]
Step 6 of 7: 3-phosphoshikimate 1-carboxyvinyltransferase (EC 2.5.1.19); 3-dehydroquinate synthase (EC 4.2.3.4); 3-dehydroquinate dehydratase (EC 4.2.1.10); shikimate dehydrogenase (NADP(+)) (EC 1.1.1.25); shikimate kinase (EC 2.7.1.71). Genes: BTJ68_13636 (A0A1Z5STF7)
  3-phosphoshikimate + phosphoenolpyruvate = 5-O-(1-carboxyvinyl)-3-phosphoshikimate + phosphate [RHEA:21256]
  7-phospho-2-dehydro-3-deoxy-D-arabino-heptonate = 3-dehydroquinate + phosphate [RHEA:21968]
  3-dehydroquinate = 3-dehydroshikimate + H2O [RHEA:21096]
  shikimate + NADP(+) = 3-dehydroshikimate + NADPH + H(+) [RHEA:17737]
  shikimate + ATP = 3-phosphoshikimate + ADP + H(+) [RHEA:13121]
Step 7 of 7: chorismate synthase (EC 4.2.3.5). Genes: BTJ68_13147 (A0A1Z5SR60), BTJ68_08450 (A0A1Z5T739)
  5-O-(1-carboxyvinyl)-3-phosphoshikimate = chorismate + phosphate [RHEA:21020]

Not placed at a step:
Other members. Genes: BTJ68_09899 (A0A1Z5T253), BTJ68_06229 (A0A1Z5T868)
